CDP-diacylglycerol biosynthesis in Ectothiorhodospira marina

Class: Phospholipid metabolism. Proteins placed by automatic annotation (unreviewed entries).

Sub-pathway: CDP-diacylglycerol from sn-glycerol 3-phosphate
Step 3 of 3: phosphatidate cytidylyltransferase (EC 2.7.7.41). Genes: SAMN05444515_10667 (A0A1H7KR50)
  a 1,2-diacyl-sn-glycero-3-phosphate + CTP + H(+) = a CDP-1,2-diacyl-sn-glycerol + diphosphate [RHEA:16229]
